Glycosylphosphatidylinositol(GPI)-anchor biosynthesis in Theileria annulata strain Ankara
Subsystem of Path2Models BMID000000141735, a genome-scale metabolic model of Theileria annulata strain Ankara. It holds 3 reactions and 4 genes.
The model assigns no subsystems; reactions are grouped by the KEGG pathway of their KEGG reaction, so a group may be only a fragment of its pathway. Arrows are two-way because the pipeline did not curate directions.

reaction | equation | compartment | EC | gene rule | PMID
MNXR59963_i: R05916_c | UDP + MNXM9315 <-> UDP-N-acetyl-alpha-D-glucosamine(2-) + a 1-phosphatidyl-1D-myo-inositol | intracellular | 2.4.1.198 | TA11115 or TA10130 | -
MNXR36236_i: R05919_c | Dolichyl phosphate + MNXM9293 <-> Dolichyl phosphate D-mannose + MNXM9282 | intracellular | - | TA08865 | -
MNXR16366_i | H2O + MNXM9315 <-> acetate + MNXM7902 | intracellular | 3.5.1.89 | TA10880 | -

Genes: TA11115, TA10130, TA08865, TA10880